Organism: Dyella japonica A8. Proteins placed by automatic annotation (unreviewed entries).

Sub-pathway: sirohydrochlorin from precorrin-2
Step 1 of 1: precorrin-2 dehydrogenase (EC 1.3.1.76). Genes: HY57_17755 (A0A075K4D4)
  precorrin-2 + NAD(+) = sirohydrochlorin + NADH + 2 H(+) [RHEA:15613]

Pathway: siroheme biosynthesis (porphyrin-containing compound metabolism) in Dyella japonica A8.
